Amino sugar and nucleotide sugar metabolism in Bacteroides zoogleoformans
Subsystem of 28119.4 (emmamglass/ProbioticsAndWomensHealth), a genome-scale metabolic model of Bacteroides zoogleoformans. It holds 17 reactions and 36 genes.
The model file names no subsystems; reactions are grouped by the subsystem or pathway that their identifiers have in BiGG, VMH, KEGG or MetaCyc, so a group may be only a fragment of its pathway.
Identifiers like pru:PRU_1544 are KEGG genes, often of other species, which seem to stand in for this genome's matching genes.

1. Galacturonokinase, EC 2.7.1.44
   galacturonate + ATP <=> D-Galacturonate 1-phosphate + ADP + H+  (cytosol)
   Genes: pru:PRU_1544 or bpb:bpr_I2414

2. Udp-N-Acetylglucosamine Hydro-Lyase (Inverting; Udp-2-Acetamido-2,6-Dideoxy-Beta-L-Arabino-Hexos-4-Ulose-Forming), EC 4.2.1.115
   UDP-N-acetylglucosamine => UDP-2-acetamido-2,6-dideoxy-beta-L-arabino-4-hexulose + H2O  (cytosol)
   Genes: halp:DOS48_05285 or bzg:C4H11_04570

3. chitobiose N-acetylglucosaminohydrolase, EC 3.2.1.52
   Chitobiose + H2O <=> 2 N-Acetyl-beta-D-glucosamine  (cytosol)
   Genes: bzg:C4H11_04175 or rbar:AWN76_000305 or vig:BKP57_05100 or bzg:C4H11_07805 or bzg:C4H11_07880 or phy:AJ81_06960 or abra:BN85314460 or ecog:FIV45_17100 or gdj:Gdia_1396 or bzg:C4H11_11850 or hhd:HBHAL_2473 or sor:SOR_1642 or tfo:BFO_0004

4. N-acetyl-D-glucosamine 2-epimerase, EC 5.1.3.8
   N-Acetyl-beta-D-glucosamine <=> N-Acetyl-D-mannosamine  (cytosol)
   Genes: bzg:C4H11_06745 or bzg:C4H11_08875

5. N-Acetylneuraminate pyruvate-lyase (N-acetyl-D-mannosamine-forming), EC 4.1.3.3
   5-acetamido-3,5-dideoxy-D-glycero-beta-D-galacto-non-2-ulopyranosonate <=> N-Acetyl-D-mannosamine + Pyruvate  (cytosol)
   Genes: bzg:C4H11_08870 or bzg:C4H11_13195

6. UDP-N-acetylmuramate:NADP+ oxidoreductase, EC 1.1.1.158, 1.3.1.98
   UDP-MurNAc + NADP <=> UDP-N-acetylglucosamine enolpyruvate + NADPH + H+  (cytosol)
   Genes: bzg:C4H11_13305

7. UDP-N-acetylmuramate:NADP+ oxidoreductase, EC 1.1.1.158, 1.3.1.98
   UDP-MurNAc + NAD <=> NADH + H+ + UDP-N-acetylglucosamine enolpyruvate  (cytosol)
   Genes: bzg:C4H11_13305

8. Phosphoenolpyruvate:Udp-N-Acetyl-D-Glucosamine 1-Carboxyvinyl-Transferase, EC 2.5.1.7
   UDP-N-acetylglucosamine + Phosphoenolpyruvate => UDP-N-acetylglucosamine enolpyruvate + Phosphate  (cytosol)
   Genes: bzg:C4H11_00400

9. Udp-4-Deoxy-4-Formamido-L-Arabinose:Undecaprenyl-Phosphate 4-Deoxy-4-Formamido-L-Arabinosyltransferase, EC 2.4.2.-, 2.7.8.30
   UDP-L-Ara4FN + H+ + Undecaprenylphosphate <=> Undecaprenyl phosphate alpha-L-Ara4FN + UDP  (cytosol)
   Genes: splb:SFPGR_28630 or dbr:Deba_2097

10. UDP-N-acetyl-D-glucosamine 2-epimerase, EC 5.1.3.14
   UDP-N-acetylglucosamine <=> UDP-N-acetyl-D-mannosamine  (cytosol)
   Genes: bzg:C4H11_03700

11. rxn07474, EC 2.6.1.87, 2.6.1.92
   UDP-L-Ara4O + L-Glutamate <=> UDP-L-Ara4N + 2-Oxoglutarate  (cytosol)
   Genes: hpak:JT17_03390

12. phosphoenolpyruvate:2,4-bis(acetylamino)-2,4,6-trideoxy-beta-L-altropyranose transferase (phosphate-hydrolysing, 2,7-acetylamino-transfering, 2-carboxy-2-oxoethyl-forming), EC 2.5.1.97
   2,4-Bis(acetamido)-2,4,6-trideoxy-beta-L-altropyranose + H2O + Phosphoenolpyruvate => 5,7-Bis(acetylamino)-3,5,7,9-tetradeoxy-L-glycero-alpha-L-manno-2-nonulopyranosonic acid + Phosphate  (cytosol)
   Genes: cazo:G3A45_09455

13. N-Acetylmuramate 6-Phosphate Hydro-Lyase (N-Acetyl-D-Glucosamine 6-Phosphate Forming), EC 4.2.1.126
   2-acetamido-3-O-[(1R)-1-carboxylatoethyl]-2-deoxy-6-O-phosphonato-beta-D-glucopyranose + H2O <=> D-Lactate + N-Acetyl-D-glucosamine 6-phosphate  (cytosol)
   Genes: bzg:C4H11_07495

14. N-Acetyl-D-glucosamine-6-phosphate amidohydrolase, EC 3.5.1.25
   N-Acetyl-D-glucosamine 6-phosphate + H2O <=> D-Glucosamine phosphate + Acetate  (cytosol)
   Genes: bzg:C4H11_10090

15. N-Acetyl-D-glucosamine amidohydrolase, EC 3.5.1.33
   N-Acetyl-D-glucosamine + H2O <=> GLUM + Acetate  (cytosol)

16. Atp:D-Glucosamine 6-Phosphotransferase, EC 2.7.1.1, 2.7.1.8
   GLUM + ATP <=> ADP + H+ + D-Glucosamine phosphate  (cytosol)
   Genes: pgi:PG_1100 or rud:TH61_04440

17. D-Glucosamine-6-Phosphate Aminohydrolase (Ketol Isomerizing), EC 3.5.99.6
   H2O + D-Glucosamine phosphate <=> NH3 + 6-O-phosphonato-beta-D-fructofuranose  (cytosol)
   Genes: bzg:C4H11_10085 or bzg:C4H11_12840 or bzg:C4H11_11050 or bsa:Bacsa_2236

Genes: pru:PRU_1544, bpb:bpr_I2414, halp:DOS48_05285, bzg:C4H11_04570, bzg:C4H11_10090, bzg:C4H11_04175, rbar:AWN76_000305, vig:BKP57_05100, bzg:C4H11_07805, bzg:C4H11_07880, phy:AJ81_06960, abra:BN85314460, ecog:FIV45_17100, gdj:Gdia_1396, bzg:C4H11_11850, hhd:HBHAL_2473, sor:SOR_1642, tfo:BFO_0004, bzg:C4H11_13305, bzg:C4H11_10085, bzg:C4H11_12840, bzg:C4H11_11050, bsa:Bacsa_2236, bzg:C4H11_08870, bzg:C4H11_13195, bzg:C4H11_00400, splb:SFPGR_28630, dbr:Deba_2097, bzg:C4H11_03700, hpak:JT17_03390, bzg:C4H11_06745, bzg:C4H11_08875, cazo:G3A45_09455, pgi:PG_1100, rud:TH61_04440, bzg:C4H11_07495